# RNA processing > messenger ribonucleoparticle (mRNP) export > TREX/THO mRNP trafficking complex > THO subcomplex

Organism: Oropetium thomaeum
Source: MapMan bin assignment (PLAZA 5.0)

RNA processing > messenger ribonucleoparticle (mRNP) export > TREX/THO mRNP trafficking complex > THO subcomplex > component THOC1/HPR1 (1):
Ot_Chr4_g21326

RNA processing > messenger ribonucleoparticle (mRNP) export > TREX/THO mRNP trafficking complex > THO subcomplex > component THOC2/Tho2 (1):
Ot_Chr3_g09051

RNA processing > messenger ribonucleoparticle (mRNP) export > TREX/THO mRNP trafficking complex > THO subcomplex > component THOC3/Tex1 (1):
Ot_Chr2_gn33156

RNA processing > messenger ribonucleoparticle (mRNP) export > TREX/THO mRNP trafficking complex > THO subcomplex > component THOC5 (1):
Ot_Chr1_g04321

RNA processing > messenger ribonucleoparticle (mRNP) export > TREX/THO mRNP trafficking complex > THO subcomplex > component THOC6 (1):
Ot_Chr2_g05905

RNA processing > messenger ribonucleoparticle (mRNP) export > TREX/THO mRNP trafficking complex > THO subcomplex > component THOC7 (1):
Ot_Chr4_g21394

Identifier: 16.10.1.1
Parent bin: RNA processing > messenger ribonucleoparticle (mRNP) export > TREX/THO mRNP trafficking complex
Child terms with annotated genes: RNA processing > messenger ribonucleoparticle (mRNP) export > TREX/THO mRNP trafficking complex > THO subcomplex > component THOC1/HPR1 (1); RNA processing > messenger ribonucleoparticle (mRNP) export > TREX/THO mRNP trafficking complex > THO subcomplex > component THOC2/Tho2 (1); RNA processing > messenger ribonucleoparticle (mRNP) export > TREX/THO mRNP trafficking complex > THO subcomplex > component THOC3/Tex1 (1); RNA processing > messenger ribonucleoparticle (mRNP) export > TREX/THO mRNP trafficking complex > THO subcomplex > component THOC5 (1); RNA processing > messenger ribonucleoparticle (mRNP) export > TREX/THO mRNP trafficking complex > THO subcomplex > component THOC6 (1); RNA processing > messenger ribonucleoparticle (mRNP) export > TREX/THO mRNP trafficking complex > THO subcomplex > component THOC7 (1)
